A KEGG organism pathway
Organism: Rahnella sikkimica (Prokaryotes > Bacteria > Enterobacteria > Rahnella)
Genes are placed on KEGG's reference pathway by orthology. The organism may not use every step.

## Reactions
* D-Glucose 1-phosphate => dTDP-glucose. dTTP + D-Glucose 1-phosphate <=> Diphosphate + dTDP-glucose (R02328, EC 2.7.7.24). Catalysed by glucose-1-phosphate thymidylyltransferase: BV494_17750.
* dTDP-glucose => dTDP-4-oxo-6-deoxy-D-glucose. dTDP-glucose <=> dTDP-4-oxo-6-deoxy-D-glucose + H2O (R06513, EC 4.2.1.46). Catalysed by dTDP-glucose 4,6-dehydratase: BV494_17745.

## Compounds on the reference map, across all species
D-Glucose 1-phosphate; dTDP-glucose; dTDP-4-amino-4,6-dideoxy-D-glucose; Acarbose; dTDP-4-oxo-6-deoxy-D-glucose; Validamycin A; 2-epi-5-epi-Valiolone; 2-epi-5-epi-Valiolone 7-phosphate; 5-epi-Valiolone 7-phosphate; 5-epi-Valiolone; 2-Keto-5-epi-valiolone; Valienone; Valienone 7-phosphate; Salbostatin; Cetoniacytone A; Validoxylamine A; alpha-D-Sedoheptulopyranose 7-phosphate; Acarbose 7IV-phosphate; 5-epi-Valiolol 7-phosphate; 1-epi-Valienol 7-phosphate; 1,7-Diphospho-1-epi-valienol; NDP-1-epi-valienol 7-phosphate; dTDP-acarviose-7-phosphate; 1-epi-Valienol 1-phosphate; NDP-1-epi-valienol; Salbostatin 6'-phosphate; Validamine 7-phosphate; Validone 7-phosphate; Validoxylamine A 7'-phosphate; 2-Amino-5-epi-valiolone; 2-Aminovalienone; Cetoniacytone B; Validamycin B; Valienol 1-phosphate; GDP-valienol; Valienol 7-phosphate

This pathway is Acarbose and validamycin biosynthesis - Rahnella sikkimica.
KEGG pathway rox00525
Class: Metabolism > Biosynthesis of other secondary metabolites

## Related pathways
* Pentose phosphate pathway; Amino sugar and nucleotide sugar metabolism
